# Collecting duct acid secretion - Eumetopias jubatus (Steller sea lion)
KEGG pathway eju04966
Organism: Eumetopias jubatus (Steller sea lion) (Eukaryotes > Animals > Mammals > Carnivora)
The steps and any description are KEGG's general ones. This genome's genes are matched to them by orthology.
Class: Organismal Systems > Excretory system

## Genes
* 114204018: potassium-transporting ATPase alpha chain 1-like [K01542; EC 7.2.2.19]
* ATP4A (114224363): potassium-transporting ATPase alpha chain 1 isoform X1 [K01542; EC 7.2.2.19]
* ATP4B (114196614): potassium-transporting ATPase subunit beta [K01543; EC 7.2.2.19]
* ATP6V1A (114214765): V-type proton ATPase catalytic subunit A [K02145; EC 7.1.2.2]
* ATP6V0D1 (114199499): V-type proton ATPase subunit d 1 [K02146]
* ATP6V0D2 (114216467): V-type proton ATPase subunit d 2 [K02146]
* ATP6V1B2 (114200795): V-type proton ATPase subunit B, brain isoform [K02147]
* ATP6V1B1 (114218956): V-type proton ATPase subunit B, kidney isoform [K02147]
* ATP6V1C2 (114205867): V-type proton ATPase subunit C 2 isoform X1 [K02148]
* ATP6V1C1 (114215007): V-type proton ATPase subunit C 1 [K02148]
* ATP6V1D (114221439): V-type proton ATPase subunit D [K02149]
* ATP6V1E2 (114209667): V-type proton ATPase subunit E 2 [K02150]
* 114216207: V-type H+-transporting ATPase subunit E [K02150]
* ATP6V1E1 (114222483): V-type proton ATPase subunit E 1 [K02150]
* 114223638: V-type H+-transporting ATPase subunit E [K02150]
* 114226472: V-type H+-transporting ATPase subunit E [K02150]
* ATP6V1F (114210618): V-type proton ATPase subunit F [K02151]
* 114209136: V-type H+-transporting ATPase subunit G [K02152]
* ATP6V1G1 (114212779): V-type proton ATPase subunit G 1 isoform X1 [K02152]
* ATP6V1G3 (114221886): V-type proton ATPase subunit G 3 isoform X1 [K02152]
* ATP6V1G2 (114222244): LOW QUALITY PROTEIN: V-type proton ATPase subunit G 2 [K02152]
* 114224059: V-type H+-transporting ATPase subunit G [K02152]
* 114225284: V-type H+-transporting ATPase subunit G [K02152]
* 114203280: V-type H+-transporting ATPase subunit e [K02153]
* 114203282: V-type H+-transporting ATPase subunit e [K02153]
* ATP6V0E1 (114208646): V-type proton ATPase subunit e 1 [K02153]
* ATP6V0E2 (114211692): V-type proton ATPase subunit e 2 [K02153]
* ATP6V0A2 (114200378): V-type proton ATPase 116 kDa subunit a [K02154]
* ATP6V0A1 (114201352): V-type proton ATPase 116 kDa subunit a isoform X1 [K02154]
* ATP6V0A4 (114211706): V-type proton ATPase 116 kDa subunit a [K02154]
* TCIRG1 (114220227): V-type proton ATPase 116 kDa subunit a isoform X1 [K02154]
* 114208485: V-type H+-transporting ATPase 16kDa proteolipid subunit [K02155]
* ATP6V0C (114215563): V-type proton ATPase 16 kDa proteolipid subunit [K02155]
* SLC4A1 (114200596): band 3 anion transport protein [K06573]
* SLC12A7 (114198550): solute carrier family 12 (potassium/chloride transporter), member 7 [K13627]
* CA2 (114214687): carbonic anhydrase 2 [K18245; EC 4.2.1.1]
